Organism: Triticum aestivum
Source: MapMan bin assignment (PLAZA 5.0)

LysM receptor kinase (8):
- LOC123127184 (protein LYK5)
- TraesCS6A03G0415600
- LOC123136779 (protein LYK5)
- LOC123144267 (protein LYK5)
- LOC123144263 (protein LYK5)
- LOC123136780 (protein LYK5)
- TraesCS6D03G0352500
- LOC123144268 (protein LYK5)

Factor (3):
- LOC123082470 (protein VAPYRIN-like)
- LOC123090567 (protein VAPYRIN)
- LOC123095610 (protein VAPYRIN)

Infection-specific kinase (6):
LOC123074638, LOC123065531, LOC123058456, TraesCS5D03G0481000, LOC123060142, LOC123107008

LysM receptor kinase (3):
- LOC123095041 (serine/threonine receptor-like kinase NFP)
- LOC123081748 (serine/threonine receptor-like kinase NFP)
- LOC123100128 (serine/threonine receptor-like kinase NFP)

Calcium cation channel (9):
- LOC123117557 (putative ion channel POLLUX-like 2)
- LOC123087666 (probable ion channel CASTOR)
- LOC123071565 (probable ion channel POLLUX)
- LOC123123756 (probable ion channel CASTOR)
- LOC123180822 (putative ion channel POLLUX-like 2)
- LOC123043410 (putative ion channel POLLUX-like 2)
- LOC123079901 (probable ion channel POLLUX)
- LOC123114277 (probable ion channel CASTOR)
- LOC123062744 (probable ion channel POLLUX)

CCaMK-IPD3 kinase complex (6):
LOC123148982, TraesCS1B03G0873000, LOC123168607, LOC123088270, TraesCS1D03G0730600, LOC123060536

NSP1-NSP2 nodulation initiation complex (6):
LOC123081814, LOC123094976, LOC123100056, TraesCS2A03G1085400, TraesCS2B03G1217100, TraesCS2D03G1027700

Transcription factor (15):
- TraesCS5B03G0794400
- LOC123094491 (uncharacterized LOC123094491)
- LOC123142168 (ethylene-responsive transcription factor ERN1-like)
- LOC123119609 (ethylene-responsive transcription factor ERN1)
- LOC123082261 (uncharacterized LOC123082261)
- LOC123110586 (ethylene-responsive transcription factor ERN1)
- TraesCS5A03G0759900
- TraesCS5D03G0720100
- LOC123135055 (ethylene-responsive transcription factor ERN1-like)
- LOC123049097 (ethylene-responsive transcription factor ERN1-like)
- LOC123102410 (ethylene-responsive transcription factor ERN1-like)
- LOC123185044 (ethylene-responsive transcription factor ERN1)
- LOC123100831 (uncharacterized LOC123100831)
- LOC123131347 (ethylene-responsive transcription factor ERN1-like)
- LOC123041090 (ethylene-responsive transcription factor ERN1)

Transcription factor (19):
LOC123045891, LOC123053765, LOC123060841, LOC123069422, LOC123077913, LOC123086785, LOC123089987, LOC123093599, LOC123096181, LOC123098874, LOC123104721, LOC123105806, LOC123114064, LOC123122517, LOC123123553, LOC123132125, LOC123143667, LOC123189646, TraesCS5B03G0877500

Ubiquitin E3 ligase (3):
LOC123074354, LOC123060797, LOC123069358

MapMan bin: External stimuli response > symbiont > symbiosis signalling pathway
Identifier: 26.10.1
Parent bin: External stimuli response > symbiont
Child terms with annotated genes: External stimuli response > symbiont > symbiosis signalling pathway > LysM receptor kinase (NFR1/LYK3) (8); External stimuli response > symbiont > symbiosis signalling pathway > symbiosis factor (VAPYRIN) (3); External stimuli response > symbiont > symbiosis signalling pathway > infection-specific kinase (RINRK) (6); External stimuli response > symbiont > symbiosis signalling pathway > LysM receptor kinase (NFR5/NFP) (3); External stimuli response > symbiont > symbiosis signalling pathway > calcium cation channel (DMI1/Pollux/Castor) (9); External stimuli response > symbiont > symbiosis signalling pathway > CCaMK-IPD3 kinase complex (6); External stimuli response > symbiont > symbiosis signalling pathway > NSP1-NSP2 nodulation initiation complex (6); External stimuli response > symbiont > symbiosis signalling pathway > transcription factor (ERN1) (15); External stimuli response > symbiont > symbiosis signalling pathway > transcription factor (NIN) (19); External stimuli response > symbiont > symbiosis signalling pathway > ubiquitin E3 ligase (CERBERUS/LIN) (3)
